MapMan bin: Cellular respiration > glycolysis > cytosolic glycolysis
Species: Ceratophyllum demersum
Database: MapMan bin assignment (PLAZA 5.0)
Identifier: 2.1.1
Parent bin: Cellular respiration > glycolysis
Child terms with annotated genes: Cellular respiration > glycolysis > cytosolic glycolysis > phosphofructokinase activities (8); Cellular respiration > glycolysis > cytosolic glycolysis > fructose-bisphosphate aldolase (FBA) (1); Cellular respiration > glycolysis > cytosolic glycolysis > triose-phosphate isomerase (2); Cellular respiration > glycolysis > cytosolic glycolysis > glyceraldehyde 3-phosphate dehydrogenase activities (2); Cellular respiration > glycolysis > cytosolic glycolysis > phosphoglycerate kinase (2); Cellular respiration > glycolysis > cytosolic glycolysis > phosphoglycerate mutase (7); Cellular respiration > glycolysis > cytosolic glycolysis > enolase (1); Cellular respiration > glycolysis > cytosolic glycolysis > pyruvate kinase (5)

Cellular respiration > glycolysis > cytosolic glycolysis > phosphofructokinase activities (8):
CDE05G1019, CDE05G0435, CDE05G0891, CDE09G1209, CDE05G1572, CDE07G0059, CDE10G0658, CDE04G0741

Cellular respiration > glycolysis > cytosolic glycolysis > fructose-bisphosphate aldolase (FBA) (1):
CDE04G0366

Cellular respiration > glycolysis > cytosolic glycolysis > triose-phosphate isomerase (2):
CDE08G0056, CDE02G2070

Cellular respiration > glycolysis > cytosolic glycolysis > glyceraldehyde 3-phosphate dehydrogenase activities (2):
- CDE05G0647
- CDE07G1416

Cellular respiration > glycolysis > cytosolic glycolysis > phosphoglycerate kinase (2):
CDE12G0705, CDE06G0262

Cellular respiration > glycolysis > cytosolic glycolysis > phosphoglycerate mutase (7):
- CDE01G0166
- CDE01G0652
- CDE02G2055
- CDE05G2889
- CDE11G0968
- CDE11G0977
- CDE12G0021

Cellular respiration > glycolysis > cytosolic glycolysis > enolase (1):
- CDE04G3121

Cellular respiration > glycolysis > cytosolic glycolysis > pyruvate kinase (5):
CDE02G0198 CDE04G1306 CDE04G1719 CDE07G0635 CDE07G1442
